Methylamine degradation in Methylophilus rhizosphaerae

Class: One-carbon metabolism. Proteins placed by automatic annotation (unreviewed entries).

Sub-pathway: formaldehyde from methylamine
Step 1 of 1: methylamine dehydrogenase (amicyanin) (EC 1.4.9.1). Genes: SAMN05192566_2425 (A0A1G9ES28)
  2 oxidized [amicyanin] + methylamine + H2O = 2 reduced [amicyanin] + formaldehyde + NH4(+) + 2 H(+) [RHEA:30207]

Not placed at a step:
Other members. Genes: SAMN05192566_2426 (A0A1G9ES59), SAMN05192566_2427 (A0A1G9ESM5)
